EMBL GEMs Labilibacter marinus Y11, a genome-scale metabolic model of Labilibacter marinus Y11: subsystems with one or two reactions
The model file names no subsystems; reactions are grouped by the subsystem or pathway that their identifiers have in BiGG, VMH, KEGG or MetaCyc, so a group may be only a fragment of its pathway.

Ubiquinone and other terpenoid-quinone biosynthesis
- 2-Oxoglutarate + H+ + Isochorismate → 2-Succinyl-6-hydroxy-2,4-cyclohexadiene-1-carboxylate + CO2 + Pyruvate in the cytosol. 2 succinyl 6 hydroxy 2 4 cyclohexadiene 1 carboxylate synthase (EC 2.2.1.9, 2.5.1.64, 4.1.1.71), encoded by WP_066629224.1.

Tyrosine metabolism
- 5-Carboxymethyl-2-hydroxymuconate → 5-Carboxy-2-oxohept-3-enedioate in the cytosol. 5 carboxymethyl 2 hydroxymuconate delta isomerase (EC 5.3.3.10), no gene assigned.
- 2-Hydroxyhepta-2-4-dienedioate ⇌ 2-Oxohept-3-ene-1,7-dioate in the cytosol. 2-hydroxyhepta-2,4-diene-1,7-dioate isomerase, encoded by WP_066629543.1.

Propanoate metabolism
- ATP + CoA + Propionate (n-C3:0) → AMP + Propanoyl-CoA + Diphosphate in the cytosol. Acetyl-CoA synthase (propionate) (EC 6.2.1.17), encoded by WP_066627747.1.
- ATP + Bicarbonate + Propanoyl-CoA → ADP + H+ + (S)-Methylmalonyl-CoA + Phosphate in the cytosol. Propionyl-CoA carboxylase (EC 6.4.1.3), encoded by WP_075591624.1 or (WP_066628104.1 and WP_075591622.1).

Pyruvate Met
- Acetyl phosphate + H2O → Acetate + H+ + Phosphate in the cytosol. Acylphosphatase (2) (EC 3.6.1.7), encoded by WP_066630342.1.

Nucleotides and nucleic acids
- ATP + Deoxycytidine → ADP + DCMP + H+ in the cytosol. Deoxycytidine kinase (EC 2.7.1.145, 2.7.1.213, 2.7.1.74), encoded by WP_075591001.1.
- ATP + Deoxyinosine → ADP + DIMP in the cytosol. Deoxyinosine kinase, encoded by WP_066630573.1.

Nucleotides
- DAMP + DATP ⇌ 2 DADP in the cytosol. Adenylate kinase (d form), encoded by WP_075590438.1.
- ATP + H+ + Sulfate → Adenosine 5'-phosphosulfate + Diphosphate in the cytosol. Sulfate adenylyltransferase (EC 2.7.7.4), encoded by WP_066627170.1 and WP_066627325.1.

Coenzymes and prosthetic groups
- 5-amino-1-(5-phospho-D-ribosyl)imidazole + H2O → 4-Amino-5-hydroxymethyl-2-methylpyrimidine + Glycolaldehyde + 0.5 O2 + Phosphate in the cytosol. 4 amino 5 hydroxymethyl 2 methylpyrimidine synthetase, encoded by WP_066632163.1.
- Dethiobiotin + 2 Sulfur → Biotin + H+ + Hydrogen sulfide in the cytosol. Biotin synthase (EC 2.8.1.6), encoded by WP_066629821.1.

Glycerolipid metabolism
- D-Glyceraldehyde + H+ + NADPH → Glycerol + NADP+ in the cytosol. Alcohol dehydrogenase  glycerol  NADP (EC 1.1.1.72), encoded by WP_066631048.1 or WP_066633548.1 or WP_075590915.1.

Starch metabolism
- 199 H2O + Amylose (n=300 repeat units, alpha-1,4-glc) → 100 D-Glucose + 100 Maltose in the extracellular space. Amylose hydrolysis by alpha-1,4-amylase, encoded by WP_066628083.1.

Phenylalanine, tyrosine and tryptophan biosynthesis
- Chorismate + Ammonium → Anthranilate + H+ + H2O + Pyruvate in the cytosol. Anthranilate synthase 2 (EC 4.1.3.27), encoded by WP_066633640.1 and WP_066633642.1.

Sulfur metabolism
- Adenosine 5'-phosphosulfate + Reduced thioredoxin → AMP + 2 H+ + Sulfite + Oxidized thioredoxin in the cytosol. Adenosine 5'-phosphosulfate reductase; (EC 1.8.4.10), encoded by WP_066630416.1.

Alternate Carbon and Nitrogen source, Amines and Polyamines Metabolism
- Betaine aldehyde + H2O + NADP+ → Glycine betaine + 2 H+ + NADPH in the cytosol. Betaine-aldehyde dehydrogenase (EC 1.2.1.8), no gene assigned.
- H2O + Choline sulfate → Choline + H+ + Sulfate in the cytosol. CHOLINE-SULFATASE-RXN (EC 3.1.6.6), encoded by WP_075590538.1.

Cellulose Metabolism
- Phosphate + Cellobiose ⇌ D-Glucose 1-phosphate + D-Glucose in the cytosol. Cellobiose phosphorylase (EC 2.4.1.20), encoded by WP_075591418.1.

Other Amino Acid Metabolism
- Choline + NAD+ → Betaine aldehyde + H+ + NADH in the cytosol. Choline dehydrogenase (EC 1.1.1.1), encoded by WP_066630633.1.

UTP/CTP de novo Synthesis
- (S)-Dihydroorotate + Menaquinone 6 ⇌ Orotate + Menaquinol 6 in the cytosol. DHORD3 (EC 1.3.3.1), no gene assigned.

Pyrimidine catabolism
- 5,6-dihydrouracil + NADP+ ⇌ H+ + NADPH + Uracil in the cytosol. Dihydrouracil dehydrogenase (NADP) (EC 1.3.1.2), encoded by WP_075590076.1.

Phosphate and sulfur
- Methanesulfonate + O2 + Flavin mononucleotide reduced → Formaldehyde + FMN + H+ + H2O + Sulfite in the cytosol. FmnRD dependent monooxygenase  methanesulfonate, no gene assigned.
- 4 H+ + 3 NADPH + Sulfite → 3 H2O + Hydrogen sulfide + 3 NADP+ in the cytosol. Sulfite reductase  NADPH2 (EC 1.8.1.2), encoded by WP_066629422.1 or WP_083631213.1.

Iron uptake and metabolism
- 2 Flavodoxin semi oxidized + NADPH → 2 Flavodoxin reduced + H+ + NADP+ in the cytosol. Flavodoxin reductase (NADPH), encoded by WP_066628331.1 and WP_075591585.1.

Photosynthesis
- H+ + NADP+ + 2 Reduced ferredoxin ⇌ NADPH + 2 Oxidized ferredoxin in the cytosol. Ferredoxin---NADP+ reductase (EC 1.18.1.2), no gene assigned.

Respiratory chain
- NADP+ + Reduced ferredoxin ⇌ H+ + NADPH + Oxidized ferredoxin in the cytosol. FRDO (EC 1.18.1.2), encoded by WP_066632887.1 and WP_066632889.1.
- D-Lactate + Menaquinone 6 → Pyruvate + Menaquinol 6 in the cytosol. LDH D1, encoded by WP_075591579.1.

Glycine, serine and threonine metabolism
- Glycine + H+ + Lipoylprotein → CO2 + S Aminomethyldihydrolipoylprotein in the cytosol. Glycine-cleavage complex (EC 1.4.4.2), no gene assigned.

One carbon pool by folate
- 5,6,7,8-Tetrahydrofolate + S Aminomethyldihydrolipoylprotein → 5,10-Methylenetetrahydrofolate + Ammonium + Dihydrolipolprotein in the cytosol. Glycine cleavage complex (EC 2.1.2.10), encoded by WP_075590081.1 or (WP_066632389.1 and WP_075590081.1).

Glucan Metabolism
- 3 H2O + Beta-1,3/1,4-glucan (Barley, n=4, Glc beta1->3,4 Glc) → 4 D-Glucose in the cytosol. Glucan hydrolysis by beta-1,4- and beta-1,3 glucosidase, encoded by WP_066630616.1 or WP_066630617.1 or WP_083631419.1.
- 5 H2O + Beta-1,3/1,4-glucan (Barley, n=6, Glc beta1->3,4 Glc) → 6 D-Glucose in the cytosol. Glucan hydrolysis by beta-1,4- and beta-1,3 glucosidase, encoded by WP_066630616.1 or WP_066630617.1 or WP_083631419.1.

Glyoxylate and dicarboxylate metabolism
- Glyoxylate + H2O + O2 → H+ + Hydrogen peroxide + Oxalate in the cytosol. Glyoxylate dehydrogenase (EC 1.2.3.5), encoded by WP_066628839.1.
- Glyoxylate + L-Serine ⇌ Glycine + Hydroxypyruvate in the cytosol. Serine-glyoxilate aminotransferase (EC 2.6.1.45), no gene assigned.

Glyoxylate Metabolism
- ATP + (R)-Glycerate → 3-Phospho-D-glycerate + ADP + H+ in the cytosol. Glycerate kinase (EC 2.7.1.31), encoded by WP_066631481.1.

Glycogen Metabolism
- 1124 H2O + Glycogen (n=1500 repeat units) (glc alpha 1,4/6 glc) → 750 D-Glucose + 375 Maltose in the extracellular space. Glycogen hydrolysis by samylases, encoded by WP_066628083.1.

Glutathione metabolism
- 2 Reduced glutathione + Hydrogen peroxide → Oxidized glutathione + 2 H2O in the cytosol. Glutathione peridoxase (EC 1.11.1.9), encoded by WP_066632057.1 or WP_083631435.1.

Nitrite metabolism
- 2 H+ + NADH + Hydroxylamine → H2O + NAD+ + Ammonium in the cytosol. Hydroxylamine reductase (EC 1.7.99.1), encoded by WP_066633393.1.
- Nitrate + Reduced thioredoxin → H2O + Nitrite + Oxidized thioredoxin in the cytosol. NTRARz, encoded by WP_066627184.1.

Fatty acid elongation
- Acetyl-CoA + 20 H+ + 7 Malonyl-CoA + 14 NADPH → 7 CO2 + 8 CoA + 6 H2O + Hexadecanoate (n-C16:0) + 14 NADP+ in the cytosol. B-ketoacyl synthetase (palmitate, n-C16:0) (EC 2.3.1.85), encoded by WP_066629968.1 and WP_066630828.1.

Laminarine Metabolism
- H2O + Laminaribiose → 2 D-Glucose in the cytosol. Laminaribiase, encoded by WP_066630616.1 or WP_066630617.1.
- 14 H2O + Laminarin (n=30 repeat units, beta -1,3 glc) → 15 Laminaribiose in the extracellular space. Laminarinase (extracellular), encoded by WP_083631419.1.

Polyprenyl Metabolism
- 2-C-methyl-D-erythritol 2,4-cyclodiphosphate + H+ → 1-hydroxy-2-methyl-2-(E)-butenyl 4-diphosphate + H2O in the cytosol. 2C-methyl-D-erythritol 2,4 cyclodiphosphate dehydratase, no gene assigned.

Inositol phosphate metabolism
- D-Glucose 6-phosphate → 1D-myo-Inositol 1-phosphate in the cytosol. Myo Inositol 1 phosphate synthase (EC 5.5.1.4), no gene assigned.

Other
- H+ + Ammonia ⇌ Ammonium in the cytosol. Ammomnium proton dissociation, spontaneous (no gene).

Biomass and maintenance functions
- ATP + H2O → ADP + H+ + Phosphate in the cytosol. Nucleoside-triphosphatase (ATP) (EC 3.6.4.9), encoded by WP_066633358.1 or WP_075590889.1 or WP_075591527.1.
- ATP + H2O → ADP + H+ + Phosphate in the cytosol. ATP maintenance requirement (EC 3.6.1.15, 3.6.1.3, 3.6.1.5), spontaneous (no gene).

Nitrate Reduction Pathway
- 5 H+ + Nitrite + 2 Ferredoxin (reduced form 4:2) → H2O + 2 Ferredoxin (oxidized form 4:2) + Hydroxylamine in the cytosol. Nitrite Reductase (hydroxylamine forming), no gene assigned.

Respiration
- ATP + Diphosphate → ADP + Inorganic triphosphate in the cytosol. Polyphosphate kinase, encoded by WP_066631260.1 or WP_075589784.1.
- ATP + Phosphate → ADP + Diphosphate in the cytosol. Polyphosphate kinase, encoded by WP_066631260.1 or WP_075589784.1.

Vitamin B6 metabolism
- O2 + Pyridoxine → Hydrogen peroxide + Pyridoxal in the cytosol. Pyridoxine oxidase (EC 1.4.3.5), encoded by WP_075590370.1.

Pyridoxine Metabolism
- 2 Hydrogen peroxide + Pyridoxamine → 2 H2O + Ammonium + 0.5 O2 + Pyridoxal in the cytosol. Pyridoxal oxidase (EC 1.4.3.5), encoded by WP_075590370.1.

Raffinose Metabolism
- H2O + Raffinose → D-Fructose + Melibiose in the cytosol. Raffinose hydrolyzing enzyme (EC 3.2.1.26), encoded by WP_075591373.1.

Alternate Carbon source
- H2O + Raffinose → D-Fructose + Melibiose in the periplasm. Raffinose hydrolase (EC 3.2.1.26), encoded by WP_075591373.1.

PEP-dependent transporter
- Phosphoenolpyruvate [cytosol] + D-Sorbitol [extracellular space] → Pyruvate [cytosol] + D-Sorbitol 6-phosphate [cytosol]. D-sorbitol transport via PEP:Pyr PTS, no gene assigned.

Secondary transporters
- H+ [extracellular space] + D-Sorbitol [extracellular space] → H+ [cytosol] + D-Sorbitol [cytosol]. D sorbitol transport in via proton symport, encoded by WP_075590938.1.

Glycogen and sucrose metabolism
- D-Fructose 6-phosphate + UDPglucose → H+ + Sucrose 6-phosphate + UDP in the cytosol. Sucrose phosphate synthase (EC 2.4.1.14), encoded by WP_075590611.1.

Oxidoreduction of electron transfer metabolites
- H+ + NADPH + Succinyl-CoA ⇌ CoA + NADP+ + Succinic semialdehyde in the cytosol. Succinyl-coA reductase (NADPH) (EC 1.2.1.76), encoded by WP_066626965.1.

Aromatic Compound degradation
- 4 H+ + Succinyl-CoA + Benzoate ⇌ Succinate + Benzoyl-CoA in the cytosol. Succinyl:benzoate CoA transferase, encoded by WP_075590379.1.
- 4-Hydroxybenzoate + Succinyl-CoA ⇌ Succinate + 4 hydroxybenoyl CoA in the cytosol. Succinyl:4-hydroxybenzoate CoA transferase, encoded by WP_075590379.1.

SUCC transport
- ATP [cytosol] + H2O [cytosol] + Succinate [extracellular space] → ADP [cytosol] + H+ [cytosol] + Phosphate [cytosol] + Succinate [cytosol]. Succinate transport via ABC system, encoded by WP_066629185.1.

Lipopolysaccharide biosynthesis
- DTDP-L-rhamnose + NADP+ ⇌ DTDP-4-dehydro-6-deoxy-L-mannose + H+ + NADPH in the cytosol. DTDP-4-dehydrorhamnose reductase (EC 1.1.1.133), encoded by WP_066627565.1.

Cofactor and Prosthetic Group Metabolism
- Hydrogen peroxide + Reduced thioredoxin → 2 H2O + Oxidized thioredoxin in the cytosol. Hydrogen peroxide reductase (thioredoxin) (EC 1.11.1.16), encoded by (WP_075589846.1 and WP_075590364.1) or (WP_075589846.1 and WP_075590901.1) or (WP_075590410.1 and WP_075591206.1).

Tryptophan metabolism
- 2-Oxoglutarate + L-Tryptophan ⇌ L-Glutamate + Indolepyruvate in the cytosol. Tryptophan transaminase (EC 2.6.1.27), encoded by WP_066630724.1 or WP_075590685.1.